Organism: Oryza sativa Kitaake
Source: MapMan bin assignment (PLAZA 5.0)

Genes assigned to this bin (5):
OsKitaake04g048400, OsKitaake05g111000, OsKitaake05g209000, OsKitaake11g010000, OsKitaake12g013900

MapMan bin: Cytoskeleton organisation > microfilament network > myosin microfilament-based motor protein activities > myosin adaptor protein (MadA)
Identifier: 20.2.4.4
Parent bin: Cytoskeleton organisation > microfilament network > myosin microfilament-based motor protein activities
